# Carbohydrate metabolism > starch metabolism > degradation > dephosphorylation

Organism: Arabidopsis thaliana
Source: MapMan bin assignment (MapMan store resource 532)

Carbohydrate metabolism > starch metabolism > degradation > dephosphorylation > phosphoglucan phosphatase (SEX4) (1):
SEX4

Carbohydrate metabolism > starch metabolism > degradation > dephosphorylation > phosphoglucan phosphatase (LSF2) (1):
- LSF2 (dual specificity protein phosphatase (DsPTP1) family protein)

Carbohydrate metabolism > starch metabolism > degradation > dephosphorylation > alpha-amylase-binding scaffold protein (LSF1) (1):
- LSF1 (uncharacterized protein)

Identifier: 3.2.3.2
Parent bin: Carbohydrate metabolism > starch metabolism > degradation
Child terms with annotated genes: Carbohydrate metabolism > starch metabolism > degradation > dephosphorylation > phosphoglucan phosphatase (SEX4) (1); Carbohydrate metabolism > starch metabolism > degradation > dephosphorylation > phosphoglucan phosphatase (LSF2) (1); Carbohydrate metabolism > starch metabolism > degradation > dephosphorylation > alpha-amylase-binding scaffold protein (LSF1) (1)
